A KEGG organism pathway
Organism: Methyloligella sp. GL2 (Prokaryotes > Bacteria > Alphaproteobacteria > Methyloligella)
Genes are placed on KEGG's reference pathway by orthology. The organism may not use every step.

Reactions
Palmitoyl-CoA => Hexadecanoic acid. Palmitoyl-CoA + H2O <=> CoA + Hexadecanoic acid (R01274, EC 3.1.2.2, 3.1.2.20, 3.1.2.-). Catalysed by acyl-CoA thioesterase I: HT051_02575; acyl-CoA thioesterase II: tesB (HT051_01565).

This pathway is Biosynthesis of unsaturated fatty acids - Methyloligella sp. GL2.
KEGG pathway metg01040
Class: Metabolism > Lipid metabolism
